Phospholipid metabolism in Thauera chlorobenzoica

Class: Lipid metabolism. Proteins placed by automatic annotation (unreviewed entries).

Member: acyl phosphate:glycerol-3-phosphate acyltransferase (EC 2.3.1.275). Genes: plsY (Tchl_2005, A0A1H5SDM7)
  an acyl phosphate + sn-glycerol 3-phosphate = a 1-acyl-sn-glycero-3-phosphate + phosphate [RHEA:34075]
Member: phosphate acyltransferase (EC 2.3.1.274). Genes: plsX (Tchl_2387, A0A1L6FE85)
  a fatty acyl-[ACP] + phosphate = an acyl phosphate + holo-[ACP] [RHEA:42292]
